Selenocysteinyl-tRNA(Sec) biosynthesis in Papillibacter cinnamivorans DSM 12816

Class: Aminoacyl-tRNA biosynthesis. Proteins placed by automatic annotation (unreviewed entries).

Sub-pathway: L-seryl-tRNA(Sec) from L-serine and tRNA(Sec)
Step 1 of 1: serine--tRNA ligase (EC 6.1.1.11). Genes: serS (SAMN02745168_1614, A0A1W2A8Q3)
  tRNA(Sec) + L-serine + ATP = L-seryl-tRNA(Sec) + AMP + diphosphate + H(+) [RHEA:42580]
  tRNA(Ser) + L-serine + ATP = L-seryl-tRNA(Ser) + AMP + diphosphate + H(+) [RHEA:12292]
